NAD biosynthesis in Candidatus Xiphinematobacter

Genome GCA_016766615.1 (Verrucomicrobiota); 3 of 9 orthologous groups present.

- PncB, Nicotinate phosphoribosyltransferase (COG1488; EC 6.3.4.21): JMM75_00935 (QQY07831.1, 392 aa)
  5-phospho-alpha-D-ribose 1-diphosphate + nicotinate + ATP + H2O = nicotinate beta-D-ribonucleotide + ADP + phosphate + diphosphate
- NadD, Nicotinate mononucleotide adenylyltransferase (COG1057; EC 2.7.7.18): JMM75_00250 (QQY07719.1, 189 aa)
  nicotinate beta-D-ribonucleotide + ATP + H(+) = deamido-NAD(+) + diphosphate
- PncC, Nicotinamide mononucleotide deamidase (COG1546; EC 3.5.1.42): JMM75_00625 (QQY07784.1, 153 aa)
  beta-nicotinamide D-ribonucleotide + H2O = nicotinate beta-D-ribonucleotide + NH4(+)
Not found in this genome: NadB (COG0029), NadA (COG0379), NadC (COG0157), NadE (COG0171), NadR (COG1056), NadR3 (COG3172)
